Organism: Cardamine hirsuta
Source: MapMan bin assignment (PLAZA 5.0)

Genes assigned to this bin (1):
- CARHR074130

MapMan bin: Photosynthesis > photorespiration > glycerate kinase
Identifier: 1.3.7
Parent bin: Photosynthesis > photorespiration
